DTDP-L-rhamnose biosynthesis in Streptomyces liliifuscus

Class: Carbohydrate biosynthesis. Proteins placed by automatic annotation (unreviewed entries).

Member: dTDP-4-dehydrorhamnose 3,5-epimerase (EC 5.1.3.13). Genes: rfbC (JEQ17_08510, A0A7T7I1U8)
  dTDP-4-dehydro-6-deoxy-alpha-D-glucose = dTDP-4-dehydro-beta-L-rhamnose [RHEA:16969]
